One subsystem of 16bestgem Scytosiphon promiscuus MALE, a genome-scale metabolic model of Scytosiphon promiscuus: 3 reactions and 7 genes.

1. L-Aspartate-4-semialdehyde:NADP+ oxidoreductase (phosphorylating)
   L-aspartate 4-semialdehyde + phosphate + NADP+ <-> L-aspartyl-4-phosphate + NADPH + H+  (cytosol)
   Genes: S_promiscuus_M_contig2_5212_1

2. ATP:L-aspartate 4-phosphotransferase
   L-aspartate + ATP -> L-aspartyl-4-phosphate + ADP  (cytosol)
   Genes: (S_promiscuus_M_contig1_202_1) or (S_promiscuus_M_contig5_14997_1) or (S_promiscuus_M_contig10_738_1) or (S_promiscuus_M_contig10_1132_1 and S_promiscuus_M_contig2_4943_1)

3. L-2,4-diaminobutyrate acetyltransferase
   L-2,4-diaminobutanoate + acetyl-CoA <-> H+ + (2S)-4-acetamido-2-aminobutanoate + CoA  (cytosol)
   Genes: S_promiscuus_M_contig6_16370_1

Subsystem: ectoine biosynthesis